Organism: Utricularia gibba
Source: MapMan bin assignment (PLAZA 5.0)

Genes assigned to this bin (4):
unitig_26.g9204, unitig_60.g25584, unitig_744.g24034, unitig_899.g14979

MapMan bin: Multi-process regulation > pyrophosphate homeostasis > cytosolic pyrophosphatase
Identifier: 27.6.1
Parent bin: Multi-process regulation > pyrophosphate homeostasis
